Lipid IV(A) biosynthesis in Bradyrhizobium nanningense

Class: Glycolipid biosynthesis. Proteins placed by automatic annotation (unreviewed entries).

Sub-pathway: lipid IV(A) from (3R)-3-hydroxytetradecanoyl-[acyl-carrier-protein] and UDP-N-acetyl-alpha-D-glucosamine
Step 2 of 6: UDP-3-O-acyl-N-acetylglucosamine deacetylase (EC 3.5.1.108). Genes: lpxC (XH99_13780, A0A4Q0S4Y1)
  a UDP-3-O-[(3R)-3-hydroxyacyl]-N-acetyl-alpha-D-glucosamine + H2O = a UDP-3-O-[(3R)-3-hydroxyacyl]-alpha-D-glucosamine + acetate [RHEA:67816]
Step 6 of 6: tetraacyldisaccharide 4'-kinase (EC 2.7.1.130). Genes: lpxK (XH99_30380, A0A4Q0RWZ1)
  a lipid A disaccharide + ATP = a lipid IVA + ADP + H(+) [RHEA:67840]
